Organism: Brassica rapa
Source: MapMan bin assignment (PLAZA 5.0)

Genes assigned to this bin (7):
BraA01t01453Z BraA02t07642Z BraA05t19057Z BraA05t20972Z BraA09t37082Z BraA09t38384Z BraSC79t46678Z

MapMan bin: Enzyme classification > EC_6 ligases > EC_6.2 ligase forming carbon-sulfur bond
Identifier: 50.6.2
Parent bin: Enzyme classification > EC_6 ligases
